# MELO3C010905 targets

Organism: Cucumis melo
Source: PlantRegMap
Method: promoter scan with the factor's binding motif, no further support

Genes with the motif in their promoter (709):
MELO3C000068, MELO3C000229, MELO3C000312, MELO3C000522, MELO3C000545, MELO3C000616, MELO3C000885, MELO3C001014, MELO3C001751, MELO3C002099, MELO3C002186, MELO3C002214, MELO3C002253, MELO3C002271, MELO3C002303, MELO3C002320, MELO3C002362, MELO3C002363, MELO3C002372, MELO3C002433, MELO3C002455, MELO3C002589, MELO3C002593, MELO3C002604, MELO3C002659,
MELO3C002705, MELO3C002745, MELO3C002779, MELO3C002800, MELO3C002832, MELO3C002861, MELO3C002865, MELO3C002866, MELO3C002883, MELO3C002919, MELO3C002960, MELO3C002990, MELO3C003010, MELO3C003031, MELO3C003044, MELO3C003047, MELO3C003080, MELO3C003258, MELO3C003276, MELO3C003334, MELO3C003361, MELO3C003381, MELO3C003393, MELO3C003402, MELO3C003410,
MELO3C003434, MELO3C003436, MELO3C003454, MELO3C003522, MELO3C003526, MELO3C003531, MELO3C003638, MELO3C003652, MELO3C003672, MELO3C003692, MELO3C003766, MELO3C003782, MELO3C003838, MELO3C003884, MELO3C003896, MELO3C003907, MELO3C004064, MELO3C004143, MELO3C004145, MELO3C004170, MELO3C004185, MELO3C004186, MELO3C004232, MELO3C004258, MELO3C004260,
MELO3C004333, MELO3C004350, MELO3C004368, MELO3C004376, MELO3C004381, MELO3C004448, MELO3C004476, MELO3C004559, MELO3C004577, MELO3C004580, MELO3C004586, MELO3C004633, MELO3C004745, MELO3C004755, MELO3C004759, MELO3C004854, MELO3C004949, MELO3C004999, MELO3C005006, MELO3C005007, MELO3C005013, MELO3C005015, MELO3C005016, MELO3C005059, MELO3C005097,
MELO3C005119, MELO3C005158, MELO3C005215, MELO3C005228, MELO3C005255, MELO3C005274, MELO3C005276, MELO3C005302, MELO3C005314, MELO3C005347, MELO3C005443, MELO3C005455, MELO3C005473, MELO3C005489, MELO3C005517, MELO3C005592, MELO3C005650, MELO3C005651, MELO3C005680, MELO3C005690, MELO3C005731, MELO3C005740, MELO3C005745, MELO3C005758, MELO3C005854,
MELO3C005874, MELO3C005897, MELO3C005903, MELO3C005918, MELO3C006014, MELO3C006024, MELO3C006037, MELO3C006071, MELO3C006121, MELO3C006137, MELO3C006157, MELO3C006174, MELO3C006187, MELO3C006201, MELO3C006239, MELO3C006250, MELO3C006251, MELO3C006280, MELO3C006331, MELO3C006369, MELO3C006389, MELO3C006446, MELO3C006507, MELO3C006535, MELO3C006551,
MELO3C006565, MELO3C006615, MELO3C006629, MELO3C006632, MELO3C006653, MELO3C006669, MELO3C006702, MELO3C006732, MELO3C006763, MELO3C006776, MELO3C006808, MELO3C006812, MELO3C006813, MELO3C006833, MELO3C006892, MELO3C006943, MELO3C006954, MELO3C006956, MELO3C006995, MELO3C007037, MELO3C007041, MELO3C007101, MELO3C007102, MELO3C007121, MELO3C007180,
MELO3C007192, MELO3C007324, MELO3C007363, MELO3C007412, MELO3C007431, MELO3C007445, MELO3C007449, MELO3C007490, MELO3C007558, MELO3C007593, MELO3C007598, MELO3C007639, MELO3C007645, MELO3C007649, MELO3C007836, MELO3C007885, MELO3C007888, MELO3C007904, MELO3C007922, MELO3C007940, MELO3C007991, MELO3C008035, MELO3C008185, MELO3C008196, MELO3C008206,
MELO3C008216, MELO3C008263, MELO3C008304, MELO3C008339, MELO3C008367, MELO3C008467, MELO3C008500, MELO3C008546, MELO3C008598, MELO3C008609, MELO3C008612, MELO3C008757, MELO3C008803, MELO3C008839, MELO3C008848, MELO3C008871, MELO3C008876, MELO3C008910, MELO3C008912, MELO3C008923, MELO3C009093, MELO3C009118, MELO3C009271, MELO3C009301, MELO3C009313,
MELO3C009410, MELO3C009411, MELO3C009430, MELO3C009431, MELO3C009438, MELO3C009499, MELO3C009577, MELO3C009579, MELO3C009602, MELO3C009632, MELO3C009678, MELO3C009778, MELO3C009793, MELO3C009806, MELO3C009832, MELO3C009846, MELO3C009885, MELO3C009890, MELO3C009972, MELO3C009987, MELO3C010017, MELO3C010044, MELO3C010050, MELO3C010073, MELO3C010086,
MELO3C010109, MELO3C010133, MELO3C010198, MELO3C010230, MELO3C010263, MELO3C010308, MELO3C010507, MELO3C010571, MELO3C010840, MELO3C010870, MELO3C010878, MELO3C010910, MELO3C010916, MELO3C010927, MELO3C010931, MELO3C010967, MELO3C010994, MELO3C011030, MELO3C011119, MELO3C011127, MELO3C011130, MELO3C011140, MELO3C011180, MELO3C011218, MELO3C011287,
MELO3C011296, MELO3C011316, MELO3C011333, MELO3C011352, MELO3C011353, MELO3C011403, MELO3C011428, MELO3C011480, MELO3C011592, MELO3C011602, MELO3C011610, MELO3C011623, MELO3C011644, MELO3C011759, MELO3C011870, MELO3C011884, MELO3C011890, MELO3C011935, MELO3C011984, MELO3C011991, MELO3C012022, MELO3C012041, MELO3C012072, MELO3C012149, MELO3C012215,
MELO3C012232, MELO3C012256, MELO3C012270, MELO3C012291, MELO3C012292, MELO3C012299, MELO3C012301, MELO3C012323, MELO3C012352, MELO3C012431, MELO3C012432, MELO3C012517, MELO3C012528, MELO3C012561, MELO3C012631, MELO3C012969, MELO3C012999, MELO3C013057, MELO3C013161, MELO3C013310, MELO3C013329, MELO3C013340, MELO3C013356, MELO3C013362, MELO3C013382,
MELO3C013389, MELO3C013393, MELO3C013411, MELO3C013436, MELO3C013480, MELO3C013560, MELO3C013682, MELO3C013686, MELO3C013688, MELO3C013708, MELO3C013751, MELO3C013752, MELO3C013754, MELO3C013760, MELO3C013767, MELO3C013803, MELO3C013917, MELO3C014042, MELO3C014144, MELO3C014171, MELO3C014212, MELO3C014344, MELO3C014346, MELO3C014347, MELO3C014353,
MELO3C014383, MELO3C014418, MELO3C014443, MELO3C014473, MELO3C014491, MELO3C014518, MELO3C014640, MELO3C014746, MELO3C014754, MELO3C014777, MELO3C014812, MELO3C014825, MELO3C014870, MELO3C015005, MELO3C015013, MELO3C015040, MELO3C015060, MELO3C015098, MELO3C015143, MELO3C015188, MELO3C015192, MELO3C015235, MELO3C015241, MELO3C015252, MELO3C015455,
MELO3C015487, MELO3C015491, MELO3C015516, MELO3C015525, MELO3C015567, MELO3C015585, MELO3C015631, MELO3C015651, MELO3C015653, MELO3C015691, MELO3C015695, MELO3C015700, MELO3C015745, MELO3C015806, MELO3C015814, MELO3C015832, MELO3C015863, MELO3C015926, MELO3C015941, MELO3C015951, MELO3C015955, MELO3C015979, MELO3C015980, MELO3C015981, MELO3C016012,
MELO3C016066, MELO3C016068, MELO3C016114, MELO3C016116, MELO3C016121, MELO3C016168, MELO3C016172, MELO3C016188, MELO3C016194, MELO3C016202, MELO3C016224, MELO3C016261, MELO3C016278, MELO3C016299, MELO3C016340, MELO3C016350, MELO3C016400, MELO3C016418, MELO3C016422, MELO3C016465, MELO3C016480, MELO3C016607, MELO3C016667, MELO3C016699, MELO3C016707,
MELO3C016733, MELO3C016736, MELO3C016761, MELO3C016782, MELO3C016806, MELO3C016827, MELO3C016844, MELO3C016896, MELO3C016912, MELO3C016958, MELO3C016971, MELO3C016983, MELO3C017036, MELO3C017037, MELO3C017058, MELO3C017078, MELO3C017079, MELO3C017089, MELO3C017090, MELO3C017095, MELO3C017107, MELO3C017108, MELO3C017159, MELO3C017216, MELO3C017228,
MELO3C017255, MELO3C017258, MELO3C017267, MELO3C017349, MELO3C017351, MELO3C017386, MELO3C017458, MELO3C017501, MELO3C017558, MELO3C017568, MELO3C017605, MELO3C017638, MELO3C017712, MELO3C017784, MELO3C017847, MELO3C017893, MELO3C017894, MELO3C017912, MELO3C017979, MELO3C018080, MELO3C018111, MELO3C018168, MELO3C018208, MELO3C018366, MELO3C018449,
MELO3C018475, MELO3C018623, MELO3C018631, MELO3C018662, MELO3C018738, MELO3C018778, MELO3C018784, MELO3C018785, MELO3C018802, MELO3C018809, MELO3C018838, MELO3C018865, MELO3C018904, MELO3C018940, MELO3C018941, MELO3C018942, MELO3C019012, MELO3C019072, MELO3C019081, MELO3C019088, MELO3C019102, MELO3C019214, MELO3C019217, MELO3C019219, MELO3C019265,
MELO3C019292, MELO3C019294, MELO3C019322, MELO3C019330, MELO3C019333, MELO3C019345, MELO3C019368, MELO3C019397, MELO3C019417, MELO3C019433, MELO3C019480, MELO3C019512, MELO3C019519, MELO3C019553, MELO3C019568, MELO3C019631, MELO3C019770, MELO3C019792, MELO3C019833, MELO3C019837, MELO3C019938, MELO3C019942, MELO3C020001, MELO3C020032, MELO3C020077,
MELO3C020090, MELO3C020120, MELO3C020156, MELO3C020198, MELO3C020220, MELO3C020235, MELO3C020253, MELO3C020254, MELO3C020261, MELO3C020278, MELO3C020380, MELO3C020414, MELO3C020484, MELO3C020521, MELO3C020616, MELO3C020630, MELO3C020639, MELO3C020702, MELO3C020789, MELO3C020800, MELO3C020815, MELO3C020854, MELO3C020860, MELO3C020878, MELO3C020930,
MELO3C021051, MELO3C021084, MELO3C021113, MELO3C021151, MELO3C021206, MELO3C021353, MELO3C021354, MELO3C021363, MELO3C021369, MELO3C021375, MELO3C021381, MELO3C021390, MELO3C021488, MELO3C021494, MELO3C021526, MELO3C021554, MELO3C021696, MELO3C021704, MELO3C021731, MELO3C021732, MELO3C021762, MELO3C021808, MELO3C021865, MELO3C021903, MELO3C021927,
MELO3C022084, MELO3C022091, MELO3C022164, MELO3C022179, MELO3C022186, MELO3C022225, MELO3C022232, MELO3C022246, MELO3C022272, MELO3C022308, MELO3C022330, MELO3C022348, MELO3C022419, MELO3C022484, MELO3C022489, MELO3C022507, MELO3C022626, MELO3C022633, MELO3C022710, MELO3C022727, MELO3C022756, MELO3C022869, MELO3C022915, MELO3C022942, MELO3C022954,
MELO3C022992, MELO3C023073, MELO3C023208, MELO3C023228, MELO3C023232, MELO3C023243, MELO3C023255, MELO3C023340, MELO3C023376, MELO3C023407, MELO3C023560, MELO3C023571, MELO3C023646, MELO3C023710, MELO3C023734, MELO3C023804, MELO3C023813, MELO3C023825, MELO3C023987, MELO3C023991, MELO3C023994, MELO3C024106, MELO3C024120, MELO3C024135, MELO3C024166,
MELO3C024180, MELO3C024236, MELO3C024303, MELO3C024336, MELO3C024406, MELO3C024407, MELO3C024470, MELO3C024513, MELO3C024516, MELO3C024528, MELO3C024538, MELO3C024671, MELO3C024723, MELO3C024764, MELO3C024835, MELO3C024846, MELO3C024880, MELO3C024899, MELO3C024958, MELO3C024969, MELO3C025029, MELO3C025053, MELO3C025086, MELO3C025103, MELO3C025212,
MELO3C025433, MELO3C025452, MELO3C025465, MELO3C025476, MELO3C025517, MELO3C025532, MELO3C025667, MELO3C025690, MELO3C025721, MELO3C025735, MELO3C025791, MELO3C025828, MELO3C025888, MELO3C025912, MELO3C025953, MELO3C025954, MELO3C026067, MELO3C026068, MELO3C026079, MELO3C026094, MELO3C026131, MELO3C026151, MELO3C026193, MELO3C026212, MELO3C026215,
MELO3C026239, MELO3C026244, MELO3C026277, MELO3C026331, MELO3C026428, MELO3C026436, MELO3C026449, MELO3C026508, MELO3C026531, MELO3C026564, MELO3C026569, MELO3C026571, MELO3C026585, MELO3C026586, MELO3C026622, MELO3C026641, MELO3C026666, MELO3C026704, MELO3C026721, MELO3C026749, MELO3C026760, MELO3C026763, MELO3C026801, MELO3C026803, MELO3C026951,
MELO3C026986, MELO3C027142, MELO3C027180, MELO3C027190, MELO3C027210, MELO3C027324, MELO3C027382, MELO3C027408, MELO3C027424
